Organism: Pseudooceanicola marinus. Proteins placed by automatic annotation (unreviewed entries).

Sub-pathway: 2-hydroxy-3-oxobutyl phosphate from D-ribulose 5-phosphate
Step 1 of 1: 3,4-dihydroxy-2-butanone-4-phosphate synthase (EC 4.1.99.12). Genes: ribBA (PSM7751_00012, A0A1X6Y3M6)
  D-ribulose 5-phosphate = (2S)-2-hydroxy-3-oxobutyl phosphate + formate + H(+) [RHEA:18457]

Sub-pathway: 5-amino-6-(D-ribitylamino)uracil from GTP
Step 1 of 4: GTP cyclohydrolase II (EC 3.5.4.25). Genes: ribA (PSM7751_03201, A0A1X6ZVD9)
  GTP + 4 H2O = 2,5-diamino-6-hydroxy-4-(5-phosphoribosylamino)-pyrimidine + formate + 2 phosphate + 3 H(+) [RHEA:23704]
Step 2 of 4: diaminohydroxyphosphoribosylaminopyrimidine deaminase (EC 3.5.4.26); 5-amino-6-(5-phosphoribosylamino)uracil reductase (EC 1.1.1.193). Genes: ribD (PSM7751_00018, A0A1X6Y3N4)
  2,5-diamino-6-hydroxy-4-(5-phosphoribosylamino)-pyrimidine + H2O + H(+) = 5-amino-6-(5-phospho-D-ribosylamino)uracil + NH4(+) [RHEA:21868]
  5-amino-6-(5-phospho-D-ribitylamino)uracil + NADP(+) = 5-amino-6-(5-phospho-D-ribosylamino)uracil + NADPH + H(+) [RHEA:17845]

Sub-pathway: riboflavin from 2-hydroxy-3-oxobutyl phosphate and 5-amino-6-(D-ribitylamino)uracil
Step 1 of 2: 6,7-dimethyl-8-ribityllumazine synthase (EC 2.5.1.78). Genes: ribH1 (PSM7751_00011, A0A1X6Y3I9)
  (2S)-2-hydroxy-3-oxobutyl phosphate + 5-amino-6-(D-ribitylamino)uracil = 6,7-dimethyl-8-(1-D-ribityl)lumazine + phosphate + 2 H2O + H(+) [RHEA:26152]

Pathway: riboflavin biosynthesis (cofactor biosynthesis) in Pseudooceanicola marinus.
